A KEGG organism pathway
Organism: Desulfovibrio mangrovi (Prokaryotes > Bacteria > Thermodesulfobacteriota > Desulfovibrio)
Derived from the reference map by orthology, which does not show that the pathway is active here.
Only part of this genome's gene assignments is listed here.

## Reaction sequence 1
(1) Pimeloyl-[acyl-carrier protein] => 8-Amino-7-oxononanoate. Pimeloyl-[acyl-carrier protein] + L-Alanine <=> 8-Amino-7-oxononanoate + Acyl-carrier protein + CO2 (R10124, EC 2.3.1.47). Catalysed by 8-amino-7-oxononanoate synthase: N1030_14080.
(2) New starting compound: Pimeloyl-CoA => 8-Amino-7-oxononanoate. Pimeloyl-CoA + L-Alanine <=> 8-Amino-7-oxononanoate + CoA + CO2 (R03210, EC 2.3.1.47). Catalysed by 8-amino-7-oxononanoate synthase: N1030_14080.
(3) 8-Amino-7-oxononanoate => 7,8-Diaminononanoate. S-Adenosyl-L-methionine + 8-Amino-7-oxononanoate <=> S-Adenosyl-4-methylthio-2-oxobutanoate + 7,8-Diaminononanoate (R03231, EC 2.6.1.62). Catalysed by adenosylmethionine---8-amino-7-oxononanoate aminotransferase: bioA (N1030_14110).
(4) 7,8-Diaminononanoate => Dethiobiotin. ATP + 7,8-Diaminononanoate + CO2 <=> ADP + Orthophosphate + Dethiobiotin (R03182, EC 6.3.3.3). Catalysed by dethiobiotin synthetase: bioD (N1030_14075).
(5) Dethiobiotin => Biotin. Dethiobiotin + Sulfur donor + 2 S-Adenosyl-L-methionine + 2 e- + 2 H+ <=> Biotin + 2 L-Methionine + 2 5'-Deoxyadenosine (R01078, EC 2.8.1.6). Catalysed by biotin synthase: bioB (N1030_14115), hydE (N1030_15385).

## Reaction sequence 2 (genes listed for only part of it)
(1) Malonyl-[acyl-carrier protein] => Malonyl-[acp] methyl ester. Reaction R09543.
(2) Malonyl-[acp] methyl ester => 3-Ketoglutaryl-[acp] methyl ester. Malonyl-[acp] methyl ester + Malonyl-[acyl-carrier protein] <=> 3-Ketoglutaryl-[acp] methyl ester + CO2 + Acyl-carrier protein (R10115, EC 2.3.1.179). Catalysed by 3-oxoacyl-[acyl-carrier-protein] synthase II: fabF (N1030_01960), N1030_14090.
(3) 3-Ketoglutaryl-[acp] methyl ester => 3-Hydroxyglutaryl-[acp] methyl ester. 3-Ketoglutaryl-[acp] methyl ester + NADPH + H+ <=> 3-Hydroxyglutaryl-[acp] methyl ester + NADP+ (R10116, EC 1.1.1.100). Catalysed by 3-oxoacyl-[acyl-carrier protein] reductase: fabG (N1030_01970).
(4) 3-Hydroxyglutaryl-[acp] methyl ester => Enoylglutaryl-[acp] methyl ester. 3-Hydroxyglutaryl-[acp] methyl ester <=> Enoylglutaryl-[acp] methyl ester + H2O (R10117, EC 4.2.1.59). Catalysed by 3-hydroxyacyl-[acyl-carrier-protein] dehydratase: fabZ (N1030_07930).
(5) Enoylglutaryl-[acp] methyl ester => Glutaryl-[acp] methyl ester. Enoylglutaryl-[acp] methyl ester + NADPH + H+ <=> Glutaryl-[acp] methyl ester + NADP+ (R10118, EC 1.3.1.10). Catalysed by enoyl-[acyl-carrier protein] reductase I: N1030_09605.
(6) Glutaryl-[acp] methyl ester => 3-Ketopimeloyl-[acp] methyl ester. Glutaryl-[acp] methyl ester + Malonyl-[acyl-carrier protein] <=> 3-Ketopimeloyl-[acp] methyl ester + CO2 + Acyl-carrier protein (R10119, EC 2.3.1.179). Catalysed by 3-oxoacyl-[acyl-carrier-protein] synthase II: fabF, N1030_14090.
(7) 3-Ketopimeloyl-[acp] methyl ester => 3-Hydroxypimeloyl-[acp] methyl ester. 3-Ketopimeloyl-[acp] methyl ester + NADPH + H+ <=> 3-Hydroxypimeloyl-[acp] methyl ester + NADP+ (R10120, EC 1.1.1.100). Catalysed by 3-oxoacyl-[acyl-carrier protein] reductase: fabG.
(8) 3-Hydroxypimeloyl-[acp] methyl ester => Enoylpimeloyl-[acp] methyl ester. 3-Hydroxypimeloyl-[acp] methyl ester <=> Enoylpimeloyl-[acp] methyl ester + H2O (R10121, EC 4.2.1.59). Catalysed by 3-hydroxyacyl-[acyl-carrier-protein] dehydratase: fabZ.
(9) Enoylpimeloyl-[acp] methyl ester => Pimeloyl-[acyl-carrier protein] methyl ester. Enoylpimeloyl-[acp] methyl ester + NADPH + H+ <=> Pimeloyl-[acyl-carrier protein] methyl ester + NADP+ (R10122, EC 1.3.1.10). Catalysed by enoyl-[acyl-carrier protein] reductase I: N1030_09605.
(10) Pimeloyl-[acyl-carrier protein] methyl ester => Pimeloyl-[acyl-carrier protein]. Reaction R09725.

## Further reactions
- 8-Amino-7-(carboxyamino)nonanoate => Dethiobiotin. 8-Amino-7-(carboxyamino)nonanoate + ATP <=> Dethiobiotin + ADP + Orthophosphate (R12934, EC 6.3.3.3). Catalysed by dethiobiotin synthetase: bioD.
- Biotin => Biotinyl-5'-AMP. ATP + Biotin <=> Diphosphate + Biotinyl-5'-AMP (R01074, EC 6.3.4.15). Catalysed by BirA family transcriptional regulator, biotin operon repressor / biotin---[acetyl-CoA-carboxylase] ligase: N1030_04580, N1030_14120.
- Biotinyl-5'-AMP => Holo-[carboxylase]. Biotinyl-5'-AMP + Apo-[carboxylase] <=> AMP + Holo-[carboxylase] (R05145, EC 6.3.4.15). Catalysed by BirA family transcriptional regulator, biotin operon repressor / biotin---[acetyl-CoA-carboxylase] ligase: N1030_04580, N1030_14120.

The pathway described above: Biotin metabolism - Desulfovibrio mangrovi
KEGG pathway psyf00780
Class: Metabolism > Metabolism of cofactors and vitamins

## Modules complete in this genome
- Biotin biosynthesis, pimeloyl-ACP/CoA => biotin (M00123)
